# Selenocompound metabolism - Rickettsia parkeri
KEGG pathway rpp00450
Organism: Rickettsia parkeri (Prokaryotes > Bacteria > Alphaproteobacteria > Rickettsia)
Projected from a reference pathway through KEGG orthologs, so not all of it need apply to this organism.
Class: Metabolism > Metabolism of other amino acids

Reactions
* L-Selenomethionine => Selenomethionyl-tRNA(Met). ATP + L-Selenomethionine + tRNA(Met) <=> AMP + Diphosphate + Selenomethionyl-tRNA(Met) (R04773, EC 6.1.1.10). Catalysed by methionyl-tRNA synthetase: MC1_05865.
* Selenite => Hydrogen selenide. Hydrogen selenide + 3 NADP+ + 3 H2O <=> Selenite + 3 NADPH + 5 H+ (R03596, EC 1.8.1.9). Catalysed by thioredoxin reductase (NADPH): MC1_03480, MC1_03595.
* Methylselenic acid => Methaneselenol. 2 NADPH + 2 H+ + Methylselenic acid <=> 2 NADP+ + 2 H2O + Methaneselenol (R09372, EC 1.8.1.9). Catalysed by thioredoxin reductase (NADPH): MC1_03480, MC1_03595.
